Glycolysis / Gluconeogenesis in unclassified Elusimicrobia (metagenomic species pangenome msp_1281)
Subsystem of Gut microbiome atlas model msp_1281, a genome-scale metabolic model of unclassified Elusimicrobia (metagenomic species pangenome msp_1281). It holds 16 reactions.
The model file names no subsystems; reactions are grouped by the subsystem or pathway that their identifiers have in BiGG, VMH, KEGG or MetaCyc, so a group may be only a fragment of its pathway.

- ATP + Oxaloacetate + H+ => ADP + CO2 + Phosphoenolpyruvate in the cytosol. ATP:oxaloacetate carboxy-lyase (transphosphorylating) (EC 4.1.1.49), no gene assigned.
- ADP + Phosphoenolpyruvate => ATP + Pyruvate in the cytosol. ATP:pyruvate O2-phosphotransferase (EC 2.7.1.40), no gene assigned.
- Pyruvate + TPP + H+ => CO2 + 2-Hydroxyethyl-ThPP in the cytosol. pyruvate:thiamin diphosphate acetaldehydetransferase (EC 1.2.4.1, 2.2.1.6, 4.1.1.1), no gene assigned.
- NADH + Pyruvate + H+ => NAD + L-Lactate in the cytosol. (S)-Lactate:NAD+ oxidoreductase (EC 1.1.1.27), no gene assigned.
- CoA + Pyruvate + 2 Oxidizedferredoxin => CO2 + Acetyl-CoA + 2 H+ + 2 Reducedferredoxin in the cytosol. pyruvate:ferredoxin 2-oxidoreductase (CoA-acetylating) (EC 1.2.7.1), no gene assigned.
- 2-Phospho-D-glycerate <=> H2O + Phosphoenolpyruvate in the cytosol. 2-Phospho-D-glycerate hydro-lyase (EC 4.2.1.11), no gene assigned.
- NAD + Ethanol <=> NADH + H+ + Acetaldehyde in the cytosol. Ethanol:NAD+ oxidoreductase (EC 1.1.1.1, 1.1.1.71), no gene assigned.
- Glucose-1-phosphate <=> D-glucose-6-phosphate in the cytosol. alpha-D-Glucose 1-phosphate 1,6-phosphomutase (EC 5.4.2.2, 5.4.2.5), no gene assigned.
- D-glucose-6-phosphate <=> beta-D-Glucose 6-phosphate in the cytosol. alpha-D-Glucose 6-phosphate ketol-isomerase (EC 5.1.3.15, 5.3.1.9), no gene assigned.
- beta-D-Glucose 6-phosphate <=> D-fructose-6-phosphate in the cytosol. beta-D-Glucose 6-phosphate ketol-isomerase (EC 5.3.1.9), no gene assigned.
- Glyceraldehyde3-phosphate <=> Glycerone-phosphate in the cytosol. D-Glyceraldehyde-3-phosphate ketol-isomerase (EC 5.3.1.1), no gene assigned.
- NAD + Phosphate + Glyceraldehyde3-phosphate <=> NADH + 1,3-Bisphospho-D-glycerate in the cytosol. D-Glyceraldehyde-3-phosphate:NAD+ oxidoreductase(phosphorylating) (EC 1.2.1.12, 1.2.1.13, 1.2.1.59), no gene assigned.
- NADP + Phosphate + Glyceraldehyde3-phosphate <=> NADPH + 1,3-Bisphospho-D-glycerate in the cytosol. D-Glyceraldehyde-3-phosphate:NADP+ oxidoreductase(phosphorylating) (EC 1.2.1.12, 1.2.1.13, 1.2.1.59), no gene assigned.
- ADP + 1,3-Bisphospho-D-glycerate => ATP + H+ + 3-Phosphoglycerate in the cytosol. ATP:3-phospho-D-glycerate 1-phosphotransferase (EC 2.7.2.3), no gene assigned.
- 2-Phospho-D-glycerate <=> 3-Phosphoglycerate in the cytosol. 2-Phospho-D-glycerate 2,3-phosphomutase (EC 5.4.2.1, 5.4.2.4), no gene assigned.
- ATP + beta-D-Glucose => ADP + beta-D-Glucose 6-phosphate in the cytosol. ATP:D-glucose 6-phosphotransferase (EC 2.7.1.1, 2.7.1.2), no gene assigned.